Organism: Spirodela polyrhiza
Source: SpirodelaCyc enzyme list, placed on PMN pathways by enzyme name (computationally predicted pathway/genome database)

Reactions in order:
1. chitin + H2O => 2 chitodextrin (EC 3.2.1.14)
   enzyme: endochitinase, encoded by SPIPO0G0083300, SPIPO13G0014000, SPIPO13G0013900, SPIPO13G0014100, SPIPO3G0068600, SPIPO1G0075600, SPIPO1G0075500, SPIPO3G0080200, SPIPO3G0068500, SPIPO1G0075700, SPIPO1G0075400
2. a chitodextrin [out] => a chitodextrin [in]
   no enzyme is linked to this step in the database
3. a chitodextrin + n H2O => n N,N'-diacetylchitobiose + N,N',N''-triacetylchitotriose (EC 3.2.1.202)
   no enzyme is linked to this step in the database
4. N,N',N''-triacetylchitotriose + H2O => N,N'-diacetylchitobiose + N-acetyl-D-glucosamine (EC 3.2.1.52)
   no enzyme is linked to this step in the database
5. N,N'-diacetylchitobiose + H2O => 2 N-acetyl-D-glucosamine (EC 3.2.1.52)
   no enzyme is linked to this step in the database
   follows step 3

Genes (11): SPIPO0G0083300, SPIPO13G0014000, SPIPO13G0013900, SPIPO13G0014100, SPIPO3G0068600, SPIPO1G0075600, SPIPO1G0075500, SPIPO3G0080200, SPIPO3G0068500, SPIPO1G0075700, SPIPO1G0075400

Pathway name: chitin degradation II (Vibrio)

Identifier: PWY-6902
Pathway class: Chitin Degradation; Glycan Pathways
Evidence in the reference record: computational

Summary (from the reference record of this pathway):
General Background Chitin is the second most abundant biologically produced polymer (cellulose is the most abundant). Chitin is found in the cell walls of fungi, yeast and green algae, as well as the exoskeletons of crustaceans (including planktonic types) and insects. In the marine environment chitin is an abundant polysaccharide that is a source of carbon and nitrogen for marine organisms. Its degradation by several genera of marine chitinolytic bacteria is part of the cycling of nutrients in ocean water. In addition to ocean water, chitinase genes have been identified in bacteria from freshwater and saline lakes, estuaries, and soil. Within bacteria, the ability to degrade chitin appears to be limited to the Proteobacteria, Bacteroidetes, Actinobacteria and Firmicutes (in [PMID 17933912] and reviewed in [PMID 21607543]). Some bacterial species have been shown to contain multiple chitinase genes to efficiently utilize different forms of chitin and some of its by-products [PMID 16535505]. Chitin degradation is also important in the terrestrial environment where it is degraded by chitinolytic enzymes in plants, fungi, insects and mammals, as well as other bacteria. The pathway shown here is the beginning of the chitin catabolic pathway as studied in the family Vibrionaceae (the later part of the pathway is described in chitin derivatives degradation. However, since the enzymes EC 3.2.1.14, chitinase and EC 3.2.1.52, β-N-acetylhexosaminidase are also found in many other organisms, this segment of the pathway is potentially present in a wide taxonomic range. About This Pathway The chitin catabolic pathway has been studied in species of the genus Vibrio [PMID 1761533, 11850417, 17933912, 19553519]. The proposed pathway shown here for Vibrio cholerae and Vibrio furnissii involves a core set of genes that appear to be conserved in members of the family Vibrionaceae. The predicted gene functions are based on a combination of biochemical evidence in Vibrio species, microarray expression data, experimental evidence, and bioinformatic predictions [PMID 17933912]. Overall, chitin utilization is a highly complex process that has been divided into several stages (sensing, attachment, extracellular degradation, uptake and catabolism) and involves many genes [PMID 14699052, 14983042]. The overall pathway spans the extracellular space, periplasm, and cytosol. This pathway shows reactions that can occur in the extracellular space and periplasm, as proposed and summarized in [PMID 17933912]. The cytosolic reactions are shown in pathway chitin derivatives degradation as indicated by the pathway link. Several extracellular chitinases break down the chitin polymer into chitodextrins greater than two residues in length (N-acetyl-D-glucosamine oligosaccharides, GlcNAcn) [PMID 9791107, 14983042, 16535505]. These oligosaccharides are transported into the periplasm via a specific outer membrane known as chitoporin [PMID 10913115]. Any GlcNAc monomers (N-acetyl-D-glucosamine) or GlcNAc dimers (N,N'-diacetylchitobiose) are believed to enter via nonspecific outer membrane porins (not shown) [PMID 17933912]. In the periplasm, chitodextrinases [PMID 8969204] and β-N-acetylglucosaminidases [PMID 8969205] degrade the GlcNAc oligosaccharides to monomers and dimers. The dimer (N,N'-diacetylchitobiose) is transported across the inner membrane into the cytosol by an ABC-type transporter (as shown in pathway chitin derivatives degradation) [PMID 14699052, 8969203, 17933912]. The monomer (N-acetyl-D-glucosamine) can be transported across the inner membrane into the cytosol with concomitant phosphorylation to N-acetyl-D-glucosamine 6-phosphate by a PTSGlcNAc transporter (as shown in pathway chitin derivatives degradation) [PMID 8969209, 14699052, 17933912]. The Vibrio furnissii GlcNAc/Glc PTS permease has been partially characterized [PMID 8969209]. Although not shown in this pathway, it has been suggested that because some forms of natural chitin can contain deacetylated residues (see chitin deacetylase and [PMID 16878976]) partially deacetylated chitooligosaccharides might also be found in the periplasm ([PMID 17933912]). For example, the disaccharide GlcNAc-GlcN (N-acetyl-β-D-glucosaminyl-(1→4)-D-glucosamine) was proposed to be catabolized in the periplasm by a deacetylase (VC1280) [PMID 17933912]. However, the VC1280 enzyme (see chitin oligosaccharide deacetylase) was shown by [PMID 17884842] to be secreted into the extracellular medium. It was specific for the penultimate GlcNAc moiety at the nonreducing end of chitooligosaccharides, but its action on substrate GlcNAc-GlcN was not experimentally tested. If the proposed product (GlcN)2 (chitobiose) is present in the periplasm, it could undergo PTS transport into the cytosol with concomitant phosphorylation [PMID 14983042, 17933912] as shown in pathway chitin derivatives degradation. Some other Vibrio species such as Vibrio parahaemolyticus and Vibrio alginolyticus, contain a gene that encodes an extracellular chitin disaccharide deacetylase, EC 3.5.1.105 (see chitin oligosaccharide deacetylase and chitin disaccharide deacetylase for these organisms, respectively). These enzymes hydrolyze the acetamide bond at the reducing end residue of N,N'-diacetylchitobiose (the major hydrolysis product of extracellular chitinase) to produce extracellular GlcNAc-GlcN (N-acetyl-β-D-glucosaminyl-(1→4)-D-glucosamine). This latter compound has been shown in Vibrio parahaemolyticus to be a specific inducer of chitinolytic enzyme synthesis and also a chemotactic attractant in these organisms [PMID 19553519, 21575022]. Carnivorous Plants A few plants have specialized their physiology to consume and digest insects as a source of nutrients [PMID 20009546]. Several species of carnivorous plants are known, including Nepenthes, popularly known as the pitcher plant. These plants produce pitchers, specialized morphological adaptations geared to trap, retain and digest insects [PMID 21135573]. The pitchers contain a highly acidic fluid rich in digestive enzymes. Studies have shown that when a prey is trapped the pH in the pitcher fluid drops due to the activity of proton pumps [PMID 11525511]. Several enzymes have been reported in the pitcher fluid, including β-D-xylosidase, β-1,3-glucanase and chitinases. The chitinases are essential for the degradation of the hard chitin exteriors of the insect prey [PMID 18183948].
